A KEGG organism pathway
Organism: Streptococcus lingualis (Prokaryotes > Bacteria > Bacilli > Streptococcus)
Projected from a reference pathway through KEGG orthologs, so not all of it need apply to this organism.
Only part of this genome's gene assignments is listed here.

## Reactions
  L-Aspartate => L-Asparagine. ATP + L-Aspartate + Ammonia <=> AMP + Diphosphate + L-Asparagine (R00483, EC 6.3.1.1). Catalysed by aspartate--ammonia ligase: asnA (SM123_07995).
  Glycine <=> L-Serine. 5,10-Methylenetetrahydrofolate + Glycine + H2O <=> Tetrahydrofolate + L-Serine (R00945, EC 2.1.2.1). Catalysed by glycine hydroxymethyltransferase: glyA (SM123_05715).

Name of this pathway: Cyanoamino acid metabolism - Streptococcus lingualis
KEGG pathway slin00460
Class: Metabolism > Metabolism of other amino acids
